One subsystem of AGORA2 Aeromonas veronii AVNIH1, a genome-scale metabolic model of Aeromonas veronii AVNIH1, version 2.01: 67 reactions and 43 genes.

- 2,3-cyclic UMP(1-) + H2O → 3-UMP(2-) + H+ in the cytosol. 2,3-Cyclic UMP 3-nucleotidohydrolase (EC 3.1.4.16), encoded by Aeromonas_veronii_AVNIH1__.RAST.CDS.2693.
- 2,3-Cyclic CMP + H2O → 3-cmp + H+ in the cytosol. 2,3-Cyclic CMP 3-nucleotidohydrolase (EC 3.1.4.16), encoded by Aeromonas_veronii_AVNIH1__.RAST.CDS.2693.
- 2,3-Cyclic AMP + H2O → 3-AMP(2-) + H+ in the cytosol. 2,3-Cyclic AMP 3-nucleotidohydrolase (EC 3.1.4.16), encoded by Aeromonas_veronii_AVNIH1__.RAST.CDS.2693.
- 2,3-Cyclic GMP + H2O → 3-GMP + H+ in the cytosol. 2,3-Cyclic GMP 3-nucleotidohydrolase (EC 3.1.4.16), encoded by Aeromonas_veronii_AVNIH1__.RAST.CDS.2693.
- AMP + ATP ⇌ 2 ADP in the cytosol. Adenylate Kinase (EC 2.7.4.3), encoded by Aeromonas_veronii_AVNIH1__.RAST.CDS.711.
- ATP → 3,5-cyclic AMP(1-) + Diphosphate in the cytosol. Adenylate Cyclase (EC 4.6.1.1), encoded by (Aeromonas_veronii_AVNIH1__.RAST.CDS.2113 or Aeromonas_veronii_AVNIH1__.RAST.CDS.2891) or (Aeromonas_veronii_AVNIH1__.RAST.CDS.2891 or Aeromonas_veronii_AVNIH1__.RAST.CDS.2113).
- ADPribose + H2O → AMP + 2 H+ + alpha-D-Ribose 5-phosphate in the cytosol. ADPribose Diphosphatase (EC 3.6.1.13), encoded by Aeromonas_veronii_AVNIH1__.RAST.CDS.3180.
- P(1),P(4)-bis(5-adenosyl) tetraphosphate(4-) + H2O → 2 ADP + 2 H+ in the cytosol. Ap4A hydrolase (EC 3.6.1.41), encoded by Aeromonas_veronii_AVNIH1__.RAST.CDS.1818.
- H2O + adenosine 3,5-bismonophosphate(4-) → AMP + phosphate in the cytosol. 3, 5-Bisphosphate Nucleotidase (EC 3.1.3.7, 3.1.3.97), encoded by Aeromonas_veronii_AVNIH1__.RAST.CDS.3474 or Aeromonas_veronii_AVNIH1__.RAST.CDS.2104.
- ATP + Cytidine → ADP + CMP + H+ in the cytosol. ATPcytidine 5-Phosphotransferase (EC 2.7.1.213, 2.7.1.48), encoded by Aeromonas_veronii_AVNIH1__.RAST.CDS.440.
- Cytidine + GTP → CMP + GDP + H+ in the cytosol. cytidine kinase (GTP) (EC 2.7.1.213, 2.7.1.48), encoded by Aeromonas_veronii_AVNIH1__.RAST.CDS.440.
- ATP + CMP ⇌ ADP + CDP in the cytosol. Cytidylate Kinase (CMP) (EC 2.7.4.14, 2.7.4.25), encoded by Aeromonas_veronii_AVNIH1__.RAST.CDS.4411.
- ATP + CDP ⇌ ADP + CTP in the cytosol. Nucleoside-Diphosphate Kinase (ATP:CDP) (EC 2.7.4.6), encoded by Aeromonas_veronii_AVNIH1__.RAST.CDS.4344.
- CTP + H2O + H+ → Ammonium + UTP in the cytosol. dCTP deaminase (EC 3.5.4.13), encoded by Aeromonas_veronii_AVNIH1__.RAST.CDS.439.
- ATP + Ammonium + UTP → ADP + CTP + 2 H+ + phosphate in the cytosol. CTP Synthase (NH3) (EC 6.3.4.2), encoded by Aeromonas_veronii_AVNIH1__.RAST.CDS.3373.
- CTP + Reduced thioredoxin → dCTP + H2O + Oxidized thioredoxin in the cytosol. ribonucleoside-triphosphate reductase (CTP) (EC 1.17.4.2), encoded by Aeromonas_veronii_AVNIH1__.RAST.CDS.1445.
- dCTP + H2O + H+ → dUTP + Ammonium in the cytosol. dCTP deaminase (EC 3.5.4.13), encoded by Aeromonas_veronii_AVNIH1__.RAST.CDS.439.
- ATP + dUDP ⇌ ADP + dUTP in the cytosol. Nucleoside-Diphosphate Kinase (ATP:dUDP) (EC 2.7.4.6), encoded by Aeromonas_veronii_AVNIH1__.RAST.CDS.4344.
- ATP + dCDP ⇌ ADP + dCTP in the cytosol. Nucleoside-Diphosphate Kinase (ATP:dCDP) (EC 2.7.4.6), encoded by Aeromonas_veronii_AVNIH1__.RAST.CDS.4344.
- Cytidine + UTP → CMP + H+ + UDP in the cytosol. UTPcytidine 5-phosphotransferase (EC 2.7.1.48), encoded by Aeromonas_veronii_AVNIH1__.RAST.CDS.440.
- ATP + UDP ⇌ ADP + UTP in the cytosol. Nucleoside-Diphosphate Kinase (ATP:UDP) (EC 2.7.4.6), encoded by Aeromonas_veronii_AVNIH1__.RAST.CDS.4344.
- Reduced thioredoxin + UTP → dUTP + H2O + Oxidized thioredoxin in the cytosol. ribonucleoside-triphosphate reductase (UTP) (EC 1.17.4.2), encoded by Aeromonas_veronii_AVNIH1__.RAST.CDS.1445.
- CDP + Reduced thioredoxin → dCDP + H2O + Oxidized thioredoxin in the cytosol. Ribonucleoside-Diphosphate Reductase (CDP) (EC 1.17.4.1), encoded by Aeromonas_veronii_AVNIH1__.RAST.CDS.425 or Aeromonas_veronii_AVNIH1__.RAST.CDS.424.
- ATP + dCMP ⇌ ADP + dCDP in the cytosol. Cytidylate Kinase (dCMP) (EC 2.7.4.13, 2.7.4.14, 2.7.4.25), encoded by Aeromonas_veronii_AVNIH1__.RAST.CDS.4411.
- ATP + dGMP ⇌ ADP + dGDP in the cytosol. Deoxyguanylate Kinase (dGMP:ATP) (EC 2.7.4.12, 2.7.4.13, 2.7.4.8), encoded by Aeromonas_veronii_AVNIH1__.RAST.CDS.2630 or Aeromonas_veronii_AVNIH1__.RAST.CDS.2629.
- ATP + dGDP ⇌ ADP + dGTP in the cytosol. Nucleoside-Diphosphate Kinase (ATP:dGDP) (EC 2.7.4.6), encoded by Aeromonas_veronii_AVNIH1__.RAST.CDS.4344.
- dGTP + H2O → Deoxyguanosine + triphosphate(5-) in the cytosol. Nucleoside triphosphate tripolyhydrolase (EC 3.1.5.1), encoded by Aeromonas_veronii_AVNIH1__.RAST.CDS.1851.
- AMP + triphosphate(5-) ⇌ ADP + Diphosphate in the cytosol. adenylate kinase (Inorganic triphosphate) (EC 2.7.4.3), encoded by Aeromonas_veronii_AVNIH1__.RAST.CDS.711.
- ATP + Deoxyuridine → ADP + dUMP + H+ in the cytosol. Deoxyuridine Kinase (ATP:Deoxyuridine) (EC 2.7.1.145, 2.7.1.21), encoded by Aeromonas_veronii_AVNIH1__.RAST.CDS.6.
- dUMP + 5,10-Methylenetetrahydrofolate → 7,8-Dihydrofolate + dTMP in the cytosol. Thymidylate Synthase (EC 2.1.1.45), encoded by Aeromonas_veronii_AVNIH1__.RAST.CDS.2017.
- ATP + dTMP → ADP + dTDP in the cytosol. DTMP Kinase (EC 2.7.4.12, 2.7.4.13, 2.7.4.9), encoded by Aeromonas_veronii_AVNIH1__.RAST.CDS.330.
- ATP + dTDP ⇌ ADP + dTTP in the cytosol. Nucleoside-Diphosphate Kinase (ATP:dTDP) (EC 2.7.4.6), encoded by Aeromonas_veronii_AVNIH1__.RAST.CDS.4344.
- Deoxyuridine + phosphate ⇌ 2-Deoxy-D-ribose 1-phosphate + uracil in the cytosol. Deoxyuridine Phosphorylase (EC 2.4.2.1, 2.4.2.2, 2.4.2.3, 2.4.2.4), encoded by Aeromonas_veronii_AVNIH1__.RAST.CDS.1984.
- Guanosine 3-diphosphate 5-triphosphate + H2O → H+ + phosphate + Guanosine 3,5-bis(diphosphate) in the cytosol. guanosine-5-triphosphate,3-diphosphate diphosphatase (EC 3.6.1.40), encoded by Aeromonas_veronii_AVNIH1__.RAST.CDS.2522.
- H2O + Guanosine 3,5-bis(diphosphate) → GDP + Diphosphate in the cytosol. guanosine-3,5-bis(diphosphate) 3-diphosphatase (EC 3.1.7.2), encoded by Aeromonas_veronii_AVNIH1__.RAST.CDS.2627 or Aeromonas_veronii_AVNIH1__.RAST.CDS.3371.
- H2O + Inosine → Hypoxanthine + D-ribose in the cytosol. Inosine hydrolase (EC 3.2.2.8), encoded by Aeromonas_veronii_AVNIH1__.RAST.CDS.1168 or Aeromonas_veronii_AVNIH1__.RAST.CDS.4007.
- H2O + Hypoxanthine + NAD+ → H+ + NADH + Xanthine in the cytosol. hypoxanthine dehydrogenase (EC 1.17.1.4), encoded by Aeromonas_veronii_AVNIH1__.RAST.CDS.481 or Aeromonas_veronii_AVNIH1__.RAST.CDS.480 or Aeromonas_veronii_AVNIH1__.RAST.CDS.479.
- phosphate + xanthosine ⇌ alpha-D-Ribose 1-phosphate + Xanthine in the cytosol. Purine-Nucleoside Phosphorylase (Xanthosine) (EC 2.4.2.-, 2.4.2.1), encoded by Aeromonas_veronii_AVNIH1__.RAST.CDS.1984.
- Adenosine + phosphate ⇌ Adenine + alpha-D-Ribose 1-phosphate in the cytosol. Purine-Nucleoside Phosphorylase (Adenosine) (EC 2.4.2.1), encoded by Aeromonas_veronii_AVNIH1__.RAST.CDS.1984.
- ATP + GDP ⇌ ADP + GTP in the cytosol. Nucleoside-Diphosphate Kinase (ATP:GDP) (EC 2.7.4.6), encoded by Aeromonas_veronii_AVNIH1__.RAST.CDS.4344.
- dAMP(2-) + H2O → 2-deoxyadenosine + phosphate in the cytosol. 5-Nucleotidase (dAMP) (EC 3.1.3.5, 3.1.3.89), encoded by Aeromonas_veronii_AVNIH1__.RAST.CDS.3680 or Aeromonas_veronii_AVNIH1__.RAST.CDS.571 or Aeromonas_veronii_AVNIH1__.RAST.CDS.1717.
- 2-deoxyadenosine + H2O + H+ → Deoxyinosine + Ammonium in the cytosol. Deoxyadenosine Deaminase (EC 3.5.4.4), encoded by Aeromonas_veronii_AVNIH1__.RAST.CDS.2369 or Aeromonas_veronii_AVNIH1__.RAST.CDS.903.
- AMP + H2O → Adenosine + phosphate in the cytosol. 5-Nucleotidase (AMP) (EC 3.1.3.5), encoded by Aeromonas_veronii_AVNIH1__.RAST.CDS.1717 or Aeromonas_veronii_AVNIH1__.RAST.CDS.571 or Aeromonas_veronii_AVNIH1__.RAST.CDS.3680.
- dGMP + H2O → Deoxyguanosine + phosphate in the cytosol. 5-Nucleotidase (dGMP) (EC 3.1.3.5, 3.1.3.89), encoded by Aeromonas_veronii_AVNIH1__.RAST.CDS.571 or Aeromonas_veronii_AVNIH1__.RAST.CDS.3680 or Aeromonas_veronii_AVNIH1__.RAST.CDS.1717.
- ADP + Reduced thioredoxin → dADP + H2O + Oxidized thioredoxin in the cytosol. Ribonucleoside-Diphosphate Reductase (ADP) (EC 1.17.4.1), encoded by Aeromonas_veronii_AVNIH1__.RAST.CDS.425 or Aeromonas_veronii_AVNIH1__.RAST.CDS.424.
- dATP + GMP ⇌ dADP + GDP in the cytosol. guanylate kinase (GMPdATP) (EC 2.7.4.8), encoded by Aeromonas_veronii_AVNIH1__.RAST.CDS.2629 or Aeromonas_veronii_AVNIH1__.RAST.CDS.2630.
- ATP + dADP ⇌ ADP + dATP in the cytosol. Nucleoside-Diphosphate Kinase (ATP:dADP) (EC 2.7.4.6), encoded by Aeromonas_veronii_AVNIH1__.RAST.CDS.4344.
- ATP + dAMP(2-) ⇌ ADP + dADP in the cytosol. ATP:AMP Phosphotransferase Ec:2.7.4.11, encoded by Aeromonas_veronii_AVNIH1__.RAST.CDS.711.
- GDP + Reduced thioredoxin → dGDP + H2O + Oxidized thioredoxin in the cytosol. Ribonucleoside-Diphosphate Reductase (GDP) (EC 1.17.4.1), encoded by Aeromonas_veronii_AVNIH1__.RAST.CDS.425 or Aeromonas_veronii_AVNIH1__.RAST.CDS.424.
- Reduced thioredoxin + UDP → dUDP + H2O + Oxidized thioredoxin in the cytosol. Ribonucleoside-Diphosphate Reductase (UDP) (EC 1.17.4.1), encoded by Aeromonas_veronii_AVNIH1__.RAST.CDS.425 or Aeromonas_veronii_AVNIH1__.RAST.CDS.424.
- ATP + Reduced thioredoxin → dATP + H2O + Oxidized thioredoxin in the cytosol. ribonucleoside-triphosphate reductase (ATP) (EC 1.17.4.2), encoded by Aeromonas_veronii_AVNIH1__.RAST.CDS.1445.
- GTP + Reduced thioredoxin → dGTP + H2O + Oxidized thioredoxin in the cytosol. ribonucleoside-triphosphate reductase (GTP) (EC 1.17.4.2), encoded by Aeromonas_veronii_AVNIH1__.RAST.CDS.1445.
- ATP + H+ + sulfate → 5-adenylyl sulfate(2-) + Diphosphate in the cytosol. Sulfate Adenylyltransferase (EC 2.7.7.4), encoded by Aeromonas_veronii_AVNIH1__.RAST.CDS.3315 or Aeromonas_veronii_AVNIH1__.RAST.CDS.3316.
- 5-adenylyl sulfate(2-) + ATP → ADP + H+ + Phosphoadenosine phosphosulfate in the cytosol. Adenylyl-Sulfate Kinase (EC 2.7.1.25), encoded by Aeromonas_veronii_AVNIH1__.RAST.CDS.3318.
- ATP + Thymidine → ADP + dTMP + H+ in the cytosol. Thymidine Kinase (ATP:Thymidine) (EC 2.7.1.145, 2.7.1.21), encoded by Aeromonas_veronii_AVNIH1__.RAST.CDS.6.
- ATP + UMP → ADP + UDP in the cytosol. uridylate kinase (UMP) (EC 2.7.4.22), no gene assigned.
- L-aspartate + GTP + IMP → N6-(1,2-Dicarboxyethyl)-AMP + GDP + 2 H+ + phosphate in the cytosol. Adenylosuccinate Synthase (EC 6.3.4.4), encoded by Aeromonas_veronii_AVNIH1__.RAST.CDS.3698.
- Cytidine + ITP(3-) → CMP + H+ + IDP(3-) in the cytosol. ITPcytidine 5-phosphotransferase (EC 2.7.4.14), encoded by Aeromonas_veronii_AVNIH1__.RAST.CDS.4411.
- ATP + IDP(3-) ⇌ ADP + ITP(3-) in the cytosol. Nucleoside-Diphosphate Kinase (ATP:IDP) (EC 2.7.4.6), encoded by Aeromonas_veronii_AVNIH1__.RAST.CDS.4344.
- ATP + GMP ⇌ ADP + GDP in the cytosol. Guanylate Kinase (GMP:ATP) (EC 2.7.4.8), encoded by Aeromonas_veronii_AVNIH1__.RAST.CDS.2629 or Aeromonas_veronii_AVNIH1__.RAST.CDS.2630.
- GMP + 2 H+ + NADPH → IMP + NADP+ + Ammonium in the cytosol. GMP Reductase (EC 1.7.1.7), encoded by Aeromonas_veronii_AVNIH1__.RAST.CDS.3614.
- H2O + IMP + NAD+ → H+ + NADH + Xanthosine 5-phosphate in the cytosol. IMP Dehydrogenase (EC 1.1.1.205), encoded by Aeromonas_veronii_AVNIH1__.RAST.CDS.678.
- H2O + Xanthosine 5-phosphate → phosphate + xanthosine in the cytosol. 5-Nucleotidase (XMP) (EC 3.1.3.5), encoded by Aeromonas_veronii_AVNIH1__.RAST.CDS.3680 or Aeromonas_veronii_AVNIH1__.RAST.CDS.571 or Aeromonas_veronii_AVNIH1__.RAST.CDS.1717.
- H2O + xanthosine → D-ribose + Xanthine in the cytosol. Xanthosine hydrolase (EC 3.2.2.8), encoded by Aeromonas_veronii_AVNIH1__.RAST.CDS.1168 or Aeromonas_veronii_AVNIH1__.RAST.CDS.4007.
- Guanosine + H2O → Guanine + D-ribose in the cytosol. Guanosine ribohydrolase (EC 3.2.2.1), encoded by Aeromonas_veronii_AVNIH1__.RAST.CDS.4007 or Aeromonas_veronii_AVNIH1__.RAST.CDS.1168.
- ATP + Guanosine → ADP + GMP + H+ in the cytosol. guanosine kinase (EC 2.7.1.73), encoded by Aeromonas_veronii_AVNIH1__.RAST.CDS.708.
- GMP + H2O → Guanosine + phosphate in the cytosol. 5-Nucleotidase (GMP) (EC 3.1.3.5), encoded by Aeromonas_veronii_AVNIH1__.RAST.CDS.1717 or Aeromonas_veronii_AVNIH1__.RAST.CDS.571 or Aeromonas_veronii_AVNIH1__.RAST.CDS.3680.

Genes: Aeromonas_veronii_AVNIH1__.RAST.CDS.2693, Aeromonas_veronii_AVNIH1__.RAST.CDS.711, Aeromonas_veronii_AVNIH1__.RAST.CDS.2113, Aeromonas_veronii_AVNIH1__.RAST.CDS.2891, Aeromonas_veronii_AVNIH1__.RAST.CDS.3180, Aeromonas_veronii_AVNIH1__.RAST.CDS.3318, Aeromonas_veronii_AVNIH1__.RAST.CDS.3698, Aeromonas_veronii_AVNIH1__.RAST.CDS.1818, Aeromonas_veronii_AVNIH1__.RAST.CDS.3474, Aeromonas_veronii_AVNIH1__.RAST.CDS.2104, Aeromonas_veronii_AVNIH1__.RAST.CDS.3373, Aeromonas_veronii_AVNIH1__.RAST.CDS.440, Aeromonas_veronii_AVNIH1__.RAST.CDS.4411, Aeromonas_veronii_AVNIH1__.RAST.CDS.2369, Aeromonas_veronii_AVNIH1__.RAST.CDS.903, Aeromonas_veronii_AVNIH1__.RAST.CDS.439, Aeromonas_veronii_AVNIH1__.RAST.CDS.2630, Aeromonas_veronii_AVNIH1__.RAST.CDS.2629, Aeromonas_veronii_AVNIH1__.RAST.CDS.330, Aeromonas_veronii_AVNIH1__.RAST.CDS.6, Aeromonas_veronii_AVNIH1__.RAST.CDS.1984, Aeromonas_veronii_AVNIH1__.RAST.CDS.3614, Aeromonas_veronii_AVNIH1__.RAST.CDS.4007, Aeromonas_veronii_AVNIH1__.RAST.CDS.1168, Aeromonas_veronii_AVNIH1__.RAST.CDS.708, Aeromonas_veronii_AVNIH1__.RAST.CDS.2522, Aeromonas_veronii_AVNIH1__.RAST.CDS.481, Aeromonas_veronii_AVNIH1__.RAST.CDS.480, Aeromonas_veronii_AVNIH1__.RAST.CDS.479, Aeromonas_veronii_AVNIH1__.RAST.CDS.678, Aeromonas_veronii_AVNIH1__.RAST.CDS.4344, Aeromonas_veronii_AVNIH1__.RAST.CDS.3680, Aeromonas_veronii_AVNIH1__.RAST.CDS.571, Aeromonas_veronii_AVNIH1__.RAST.CDS.1717, Aeromonas_veronii_AVNIH1__.RAST.CDS.1851, Aeromonas_veronii_AVNIH1__.RAST.CDS.2627, Aeromonas_veronii_AVNIH1__.RAST.CDS.3371, Aeromonas_veronii_AVNIH1__.RAST.CDS.425, Aeromonas_veronii_AVNIH1__.RAST.CDS.424, Aeromonas_veronii_AVNIH1__.RAST.CDS.1445, Aeromonas_veronii_AVNIH1__.RAST.CDS.3315, Aeromonas_veronii_AVNIH1__.RAST.CDS.3316, Aeromonas_veronii_AVNIH1__.RAST.CDS.2017

Subsystem: Nucleotide interconversion